A KEGG organism pathway
Organism: Setaria italica (foxtail millet) (Eukaryotes > Plants > Monocots > Grass family)
Genes are placed on KEGG's reference pathway by orthology. The organism may not use every step.

## Reaction sequence 1
Step 1: L-Aspartate => 4-Phospho-L-aspartate. ATP + L-Aspartate <=> ADP + 4-Phospho-L-aspartate (R00480, EC 2.7.2.4). Catalysed by aspartate kinase: 101759358, 101774791, 101783207; bifunctional aspartokinase / homoserine dehydrogenase 1: 101753157, 101783167.
Step 2: 4-Phospho-L-aspartate => L-Aspartate 4-semialdehyde. L-Aspartate 4-semialdehyde + Orthophosphate + NADP+ <=> 4-Phospho-L-aspartate + NADPH + H+ (R02291, EC 1.2.1.11). Catalysed by aspartate-semialdehyde dehydrogenase: 101763234.
Step 3: L-Aspartate 4-semialdehyde <=> L-Homoserine. L-Homoserine + NAD+ <=> L-Aspartate 4-semialdehyde + NADH + H+ (R01773, EC 1.1.1.3). Catalysed by bifunctional aspartokinase / homoserine dehydrogenase 1: 101753157, 101783167. Alternatively: L-Homoserine + NADP+ <=> L-Aspartate 4-semialdehyde + NADPH + H+ (R01775, EC 1.1.1.3). Catalysed by bifunctional aspartokinase / homoserine dehydrogenase 1: 101753157, 101783167.
Step 4: L-Homoserine => O-Phospho-L-homoserine. ATP + L-Homoserine <=> ADP + O-Phospho-L-homoserine (R01771, EC 2.7.1.39). Catalysed by homoserine kinase: 101761148.
Step 5: O-Phospho-L-homoserine => L-Threonine. O-Phospho-L-homoserine + H2O <=> L-Threonine + Orthophosphate (R01466, EC 4.2.3.1). Catalysed by threonine synthase: 101779753, 101785216.

## Reaction sequence 2
Step 1: 3-Phospho-D-glycerate <=> 3-Phosphonooxypyruvate. 3-Phospho-D-glycerate + NAD+ <=> 3-Phosphonooxypyruvate + NADH + H+ (R01513, EC 1.1.1.95). Catalysed by D-3-phosphoglycerate dehydrogenase / 2-oxoglutarate reductase: 101762755, 101763922, 101779007.
Step 2: 3-Phosphonooxypyruvate <=> O-Phospho-L-serine. O-Phospho-L-serine + 2-Oxoglutarate <=> 3-Phosphonooxypyruvate + L-Glutamate (R04173, EC 2.6.1.52). Catalysed by phosphoserine aminotransferase: 101769748.
Step 3: O-Phospho-L-serine => L-Serine. O-Phospho-L-serine + H2O <=> L-Serine + Orthophosphate (R00582, EC 3.1.3.3). Catalysed by phosphoserine phosphatase: 101786288.

## Reaction sequence 3
Step 1: Choline => Betaine aldehyde. Choline + Oxygen + 2 Reduced ferredoxin + 2 H+ <=> Betaine aldehyde + 2 H2O + 2 Oxidized ferredoxin (R07409, EC 1.14.15.7). Catalysed by choline monooxygenase: 101767591.
Step 2: Betaine aldehyde => Betaine. Betaine aldehyde + NAD+ + H2O <=> Betaine + NADH + 2 H+ (R02565, EC 1.2.1.8). Catalysed by betaine-aldehyde dehydrogenase: 101753329, 101780729; aldehyde dehydrogenase family 7 member A1: 101759802. Alternatively: Betaine aldehyde + NADP+ + H2O <=> Betaine + NADPH + 2 H+ (R02566, EC 1.2.1.8). Catalysed by betaine-aldehyde dehydrogenase: 101753329, 101780729; aldehyde dehydrogenase family 7 member A1: 101759802.

## Reaction sequence 4
Step 1: Glycine + Lipoylprotein <=> [Protein]-S8-aminomethyldihydrolipoyllysine + CO2 (R03425, EC 1.4.4.2). Catalysed by glycine cleavage system P protein (glycine dehydrogenase): 101783792.
Step 2: [Protein]-S8-aminomethyldihydrolipoyllysine + Tetrahydrofolate <=> Dihydrolipoylprotein + 5,10-Methylenetetrahydrofolate + Ammonia (R04125, EC 2.1.2.10). Catalysed by glycine cleavage system T protein (aminomethyltransferase): 101773028.
Step 3: Dihydrolipoylprotein => Lipoylprotein. Dihydrolipoylprotein + NAD+ <=> Lipoylprotein + NADH + H+ (R03815, EC 1.8.1.4). Catalysed by dihydrolipoyl dehydrogenase: 101756978, 101760312, 101763461, 101769227.
Step 4: From the substrate of step 2: Glycine + Tetrahydrofolate => Ammonia + 5,10-Methylenetetrahydrofolate. Glycine + Tetrahydrofolate + NAD+ <=> 5,10-Methylenetetrahydrofolate + Ammonia + CO2 + NADH + H+ (R01221, EC 1.4.1.27). Catalysed by glycine cleavage system P protein (glycine dehydrogenase): 101783792; dihydrolipoyl dehydrogenase: 101756978, 101760312, 101763461, 101769227; glycine cleavage system T protein (aminomethyltransferase): 101773028; glycine cleavage system H protein: 101756656, 101763998, 101766600.

## Reaction sequence 5 (genes listed for only part of it)
Step 1: Betaine => N,N-Dimethylglycine. Reaction R13016. No gene is listed for this step.
Step 2: N,N-Dimethylglycine => Sarcosine. Reaction R01564 or R01565 or R13028. No gene is listed for this step.
Step 3: Sarcosine => Glycine. Sarcosine + H2O + Oxygen <=> Glycine + Formaldehyde + Hydrogen peroxide (R00610, EC 1.5.3.1). Catalysed by sarcosine oxidase / L-pipecolate oxidase: 101754401, 101775690, 101776497, 105914354.
Step 4: Glycine <=> L-Serine. 5,10-Methylenetetrahydrofolate + Glycine + H2O <=> Tetrahydrofolate + L-Serine (R00945, EC 2.1.2.1). Catalysed by glycine hydroxymethyltransferase: 101758360, 101759206, 101760495, 101774894, 101783340.
Step 5: L-Serine => Pyruvate. L-Serine <=> Pyruvate + Ammonia (R00220, EC 4.3.1.19). Catalysed by threonine dehydratase: 101754060.

## Further reactions
L-Threonine <=> Glycine. L-Threonine <=> Glycine + Acetaldehyde (R00751, EC 4.1.2.48). Catalysed by threonine aldolase: 101783710, 101785039, 101785445.
Aminoacetone => Methylglyoxal. Aminoacetone + H2O + Oxygen <=> Methylglyoxal + Ammonia + Hydrogen peroxide (R02529, EC 1.4.3.21). Catalysed by primary-amine oxidase: 101757997, 101765584, 101782360, 101784250.
Glycine <=> Glyoxylate. Glycine + 2-Oxoglutarate <=> Glyoxylate + L-Glutamate (R00372, EC 2.6.1.4, 2.6.1.44). Catalysed by alanine-glyoxylate transaminase / (R)-3-amino-2-methylpropionate-pyruvate transaminase: 101763794, 101780905, 101784978; alanine-glyoxylate transaminase / serine-glyoxylate transaminase / serine-pyruvate transaminase: 101766283; glutamate--glyoxylate aminotransferase: 101767913.
Glycine <=> L-Allothreonine. L-Allothreonine <=> Glycine + Acetaldehyde (R06171, EC 4.1.2.48). Catalysed by threonine aldolase: 101783710, 101785039, 101785445.
L-Threonine => 2-Oxobutanoate. L-Threonine <=> 2-Oxobutanoate + Ammonia (R00996, EC 4.3.1.19). Catalysed by threonine dehydratase: 101754060.
L-Serine <=> Hydroxypyruvate. L-Serine + Pyruvate <=> Hydroxypyruvate + L-Alanine (R00585, EC 2.6.1.51). Catalysed by alanine-glyoxylate transaminase / serine-glyoxylate transaminase / serine-pyruvate transaminase: 101766283.
L-Serine <=> Glycine. L-Serine + Glyoxylate <=> Hydroxypyruvate + Glycine (R00588, EC 2.6.1.45). Catalysed by alanine-glyoxylate transaminase / serine-glyoxylate transaminase / serine-pyruvate transaminase: 101766283.
L-Serine <=> D-Serine (R00589, EC 5.1.1.18). Catalysed by serine racemase: 101775337.
L-Serine => L-Tryptophan. L-Serine + Indoleglycerol phosphate <=> L-Tryptophan + D-Glyceraldehyde 3-phosphate + H2O (R02722, EC 4.2.1.20). Catalysed by tryptophan synthase alpha chain: 101767567, 101772614; tryptophan synthase beta chain: 101779517; tryptophan synthase beta chain: 101784449.
D-Glycerate <=> Hydroxypyruvate. D-Glycerate + NAD+ <=> Hydroxypyruvate + NADH + H+ (R01388, EC 1.1.1.29, 1.1.1.81). Catalysed by glycerate dehydrogenase: 101756516; glyoxylate/hydroxypyruvate reductase: 101765621, 101772891, 101779408, 101780206, 101780600.
D-Glycerate <=> Hydroxypyruvate. D-Glycerate + NADP+ <=> Hydroxypyruvate + NADPH + H+ (R01392, EC 1.1.1.79, 1.1.1.81). Catalysed by glyoxylate/hydroxypyruvate reductase: 101765621, 101772891, 101779408, 101780206, 101780600.
D-Glycerate => 3-Phospho-D-glycerate. ATP + D-Glycerate <=> ADP + 3-Phospho-D-glycerate (R01514, EC 2.7.1.31). Catalysed by D-glycerate 3-kinase: 101754874, 101787006.
2-Phospho-D-glycerate <=> 3-Phospho-D-glycerate (R01518, EC 5.4.2.11, 5.4.2.12). Catalysed by 2,3-bisphosphoglycerate-dependent phosphoglycerate mutase: 101776203, 101779248; 2,3-bisphosphoglycerate-independent phosphoglycerate mutase: 101763813, 101771740; 2,3-bisphosphoglycerate-dependent phosphoglycerate mutase: 101755364, 101755772, 101756171, 101756845, 101757916, 101758612, 101773294, 101775634, 101781831, 101782231.

## Compounds on the reference map, across all species
CO2; Ammonia; Pyruvate; Glycine; Glyoxylate; L-Aspartate; L-Serine; L-Tryptophan; L-Cysteine; Tetrahydrofolate; 2-Oxobutanoate; Choline; 5,10-Methylenetetrahydrofolate; Hydroxypyruvate; L-Threonine; 3-Phospho-D-glycerate; Sarcosine; D-Glycerate; L-Homoserine; Creatine; 5-Aminolevulinate; L-Aspartate 4-semialdehyde; Methylglyoxal; Betaine aldehyde; Guanidinoacetate; 2-Phospho-D-glycerate; Betaine; D-Serine; 1,3-Diaminopropane; O-Phospho-L-serine; N,N-Dimethylglycine; O-Phospho-L-homoserine; [Protein]-S8-aminomethyldihydrolipoyllysine; Aminoacetone; Lipoylprotein; L-Cystathionine; Phosphatidylserine; Dihydrolipoylprotein; 4-Phospho-L-aspartate; (R)-1-Aminopropan-2-ol; 3-Phosphonooxypyruvate; L-2,4-Diaminobutanoate; L-2-Amino-3-oxobutanoic acid; L-Allothreonine; Ectoine; N(gamma)-Acetyldiaminobutyrate; 5-Hydroxyectoine; N(alpha)-Acetyl-L-2,4-diaminobutyrate; (2S,3S)-2-Acetamido-3-hydroxy-4-aminobutyrate; 4-Amino-L-allothreonine

This pathway is Glycine, serine and threonine metabolism - Setaria italica (foxtail millet).
KEGG pathway sita00260
Class: Metabolism > Amino acid metabolism

Serine is derived from 3-phospho-D-glycerate, an intermediate of glycolysis, and glycine is derived from serine. Threonine is an essential amino acid, which animals cannot synthesize. In bacteria and plants, threonine is derived from aspartate.

## Modules complete in this genome
Serine biosynthesis, glycerate-3P => serine (M00020)
Threonine biosynthesis, aspartate => homoserine => threonine (M00018)
Betaine biosynthesis, choline => betaine (M00555)
Glycine cleavage system (M00621)

## Related pathways
Glycolysis / Gluconeogenesis; Citrate cycle (TCA cycle); Purine metabolism; Alanine, aspartate and glutamate metabolism; Cysteine and methionine metabolism; Valine, leucine and isoleucine biosynthesis; Lysine biosynthesis; Arginine and proline metabolism; Cyanoamino acid metabolism; D-Amino acid metabolism; Glycerophospholipid metabolism; Sphingolipid metabolism; Pyruvate metabolism; Glyoxylate and dicarboxylate metabolism; Propanoate metabolism; Porphyrin metabolism; Sulfur metabolism
